Organism: Jiangella ureilytica. Proteins placed by automatic annotation (unreviewed entries).

Sub-pathway: IMP from hypoxanthine
Step 1 of 1: hypoxanthine phosphoribosyltransferase (EC 2.4.2.8). Genes: hpt (E1212_10810, A0A4R4RPU1)
  IMP + diphosphate = hypoxanthine + 5-phospho-alpha-D-ribose 1-diphosphate [RHEA:17973]
  GMP + diphosphate = guanine + 5-phospho-alpha-D-ribose 1-diphosphate [RHEA:25424]

Pathway: IMP biosynthesis via salvage pathway (purine metabolism) in Jiangella ureilytica.
